Organism: Colletotrichum musicola. Proteins placed by automatic annotation (unreviewed entries).

Sub-pathway: L-glutamate from L-proline
Step 2 of 2: L-glutamate gamma-semialdehyde dehydrogenase (EC 1.2.1.88). Genes: CMUS01_06457 (A0A8H6KLU1), CMUS01_02003 (A0A8H6NVY3)
  L-glutamate 5-semialdehyde + NAD(+) + H2O = L-glutamate + NADH + 2 H(+) [RHEA:30235]

Pathway: L-proline degradation into L-glutamate (amino-acid degradation) in Colletotrichum musicola.
